One subsystem of Gut microbiome atlas model msp_1233, a genome-scale metabolic model of unclassified RF39 Mollicutes (metagenomic species pangenome msp_1233): 10 reactions.
The model file names no subsystems; reactions are grouped by the subsystem or pathway that their identifiers have in BiGG, VMH, KEGG or MetaCyc, so a group may be only a fragment of its pathway.

- ATP + L-Aspartate + H+ ⇌ ADP + 4-Phospho-L-aspartate in the cytosol. ATP:L-aspartate 4-phosphotransferase (EC 2.7.2.4), no gene assigned.
- NADP + Phosphate + L-Aspartate4-semialdehyde ⇌ NADPH + 4-Phospho-L-aspartate in the cytosol. L-Aspartate-4-semialdehyde:NADP+ oxidoreductase (phosphorylating) (EC 1.2.1.11), no gene assigned.
- H2O + Cystathionine ⇌ NH3 + L-Cysteine + 2-Oxobutyrate in the cytosol. L-Cystathionine Lysteine-lyase (deaminating) (EC 4.4.1.1), no gene assigned.
- Glyoxalate + L-Serine ⇌ Glycine + Hydroxypyruvate in the cytosol. L-Serine:glyoxylate aminotransferase (EC 2.6.1.45), no gene assigned.
- H2O + Glycine + 5-10-Methylenetetrahydrofolate ⇌ L-Serine + Tetrahydrofolate in the cytosol. 5,10-Methylenetetrahydrofolate:glycine hydroxymethyltransferase (EC 2.1.2.1), no gene assigned.
- L-Serine + Indoleglycerol phosphate → H2O + L-Tryptophan + Glyceraldehyde3-phosphate in the cytosol. L-Serine hydro-lyase (adding indoleglycerol-phosphate) (EC 4.2.1.20), no gene assigned.
- NADH + H+ + Hydroxypyruvate → NAD + Glycerate in the cytosol. D-Glycerate:NADP+ 2-oxidoreductase (EC 1.1.1.26, 1.1.1.29, 1.1.1.81), no gene assigned.
- 2-Oxoglutarate + phosphoserine ⇌ L-Glutamate + 3-Phosphonooxypyruvate in the cytosol. 3-Phosphoserine:2-oxoglutarate aminotransferase (EC 2.6.1.52), no gene assigned.
- L-Glutamate + L-Aspartate4-semialdehyde ⇌ 2-Oxoglutarate + L-2,4-Diaminobutyrate in the cytosol. L-2,4-diaminobutyrate:2-oxoglutarate 4-aminotransferase (EC 2.6.1.76), no gene assigned.
- H+ + L-2,4-Diaminobutyrate → CO2 + 1,3-Propanediamine in the cytosol. L-2,4-diaminobutanoate carboxy-lyase (EC 4.1.1.86), no gene assigned.

Subsystem: Glycine, serine and threonine metabolism